# RNA biosynthesis > organelle machinery > RNA polymerase activities > plastid-encoded RNA polymerase (PEP) complex > regulatory co-factor components > component PRIN2

Organism: Solanum lycopersicum
Source: MapMan bin assignment (PLAZA 5.0)

Genes assigned to this bin (2):
- LOC104647252 (protein PLASTID REDOX INSENSITIVE 2, chloroplastic-like)
- LOC101264624 (protein PLASTID REDOX INSENSITIVE 2, chloroplastic)

Identifier: 15.6.1.2.3.9
Parent bin: RNA biosynthesis > organelle machinery > RNA polymerase activities > plastid-encoded RNA polymerase (PEP) complex > regulatory co-factor components
